ABC transporters - Methanothermobacter tenebrarum
KEGG pathway mtee02010
Organism: Methanothermobacter tenebrarum (Prokaryotes > Archaea > Methanobacteriota > Methanothermobacter)
Derived from the reference map by orthology, which does not show that the pathway is active here.
Class: Environmental Information Processing > Membrane transport

The ATP-binding cassette (ABC) transporters form one of the largest known protein families, and are widespread in bacteria, archaea, and eukaryotes. They couple ATP hydrolysis to active transport of a wide variety of substrates such as ions, sugars, lipids, sterols, peptides, proteins, and drugs. The structure of a prokaryotic ABC transporter usually consists of three components; typically two integral membrane proteins each having six transmembrane segments, two peripheral proteins that bind and hydrolyze ATP, and a periplasmic (or lipoprotein) substrate-binding protein. Many of the genes for the three components form operons as in fact observed in many bacterial and archaeal genomes. On the other hand, in a typical eukaryotic ABC transporter, the membrane spanning protein and the ATP-binding protein are fused, forming a multi-domain protein with the membrane-spanning domain (MSD) and the nucleotide-binding domain (NBD).

## Interactions and regulation (reference wiring, genes placed by orthology)
- Orthophosphate is linked to the complex of MTTB_14630 [pstB] + MTTB_14640 [pstA] + MTTB_14650 [pstC] + MTTB_14660 [pstS]/MTTB_14670 [pstS] (relation type not given).
- Molybdate/Tungstate is linked to MTTB_00430 [wtpC] (relation type not given).
- Tungstate is linked to the complex of MTTB_09340 [tupC] + MTTB_09330 [tupB] + MTTB_09320 [tupA] (relation type not given).
- Alkanesulfonate is linked to the complex of MTTB_09220 [ssuB] + MTTB_09240 [ssuA] (relation type not given).
- Zinc cation is linked to the complex of MTTB_06570 [znuC] + MTTB_06580 [znuB] + MTTB_06560 [znuA] (relation type not given).
- Cobalt ion is linked to the complex of MTTB_10640 [cbiQ]/MTTB_14940 [cbiQ] + MTTB_00920 [cbiM]/MTTB_10660 [cbiM]/MTTB_14920 [cbiM] + MTTB_10630 [cbiO] + MTTB_10650 [cbiN]/MTTB_14930 [cbiN] (relation type not given).
- Nickel is linked to the complex of MTTB_10640 [cbiQ]/MTTB_14940 [cbiQ] + MTTB_00920 [cbiM]/MTTB_10660 [cbiM]/MTTB_14920 [cbiM] + MTTB_10630 [cbiO] (relation type not given).
- Biotin is linked to MTTB_04780 [bioY] (relation type not given).
- Biotin is linked to MTTB_04780 [bioY] (relation type not given).

## Genes
- MTTB_09320: tungsten ABC transporter substrate-binding protein [K05772]
- MTTB_09330: ABC transporter permease [K05773]
- MTTB_09340: sulfate ABC transporter ATP-binding protein [K06857; EC 7.3.2.6]
- MTTB_00430: hypothetical protein [K15497; EC 7.3.2.5, 7.3.2.6]
- MTTB_09240: sulfonate ABC transporter substrate-binding protein [K15553]
- MTTB_09220: nitrate ABC transporter ATP-binding protein [K15555; EC 7.6.2.14]
- MTTB_14660: phosphate-binding protein [K02040]
- MTTB_14670: phosphate-binding protein [K02040]
- MTTB_14650: phosphate ABC transporter permease subunit PstC [K02037]
- MTTB_14640: phosphate ABC transporter, permease protein PstA [K02038]
- MTTB_14630: phosphate ABC transporter ATP-binding protein [K02036; EC 7.3.2.1]
- MTTB_06560: adhesin [K09815]
- MTTB_06580: membrane protein [K09816]
- MTTB_06570: zinc ABC transporter ATP-binding protein [K09817; EC 7.2.2.20]
- MTTB_10650: cobalt transporter CbiN [K02009]
- MTTB_14930: cobalt transporter CbiN [K02009]
- MTTB_00920: cobalamin biosynthesis protein CobM [K02007]
- MTTB_10660: cobalamin biosynthesis protein CbiM [K02007]
- MTTB_14920: cobalt transporter CbiM [K02007]
- MTTB_10640: cobalt ECF transporter T component CbiQ [K02008]
- MTTB_14940: cobalt transporter [K02008]
- MTTB_10630: cobalt transporter ATP-binding subunit [K02006]
- MTTB_04780: hypothetical protein [K03523]
